Organism: Spirodela polyrhiza
Source: MapMan bin assignment (MapMan store resource 545)

Genes assigned to this bin (3):
- spipo12g0010300
- spipo12g0010600
- spipo25g0014900

MapMan bin: RNA processing > mRNA silencing > miRNA pathway > RNA-induced silencing complex (RISC) assembly and export > regulatory protein (SUO)
Identifier: 16.5.2.2.7
Parent bin: RNA processing > mRNA silencing > miRNA pathway > RNA-induced silencing complex (RISC) assembly and export
